# Butanoate metabolism - Arthrobacter jiangjiafuii
KEGG pathway ajg00650
Organism: Arthrobacter jiangjiafuii (Prokaryotes > Bacteria > Actinomycetota > Arthrobacter)
Genes are placed on KEGG's reference pathway by orthology. The organism may not use every step.
Class: Metabolism > Carbohydrate metabolism

[GABA (gamma-Aminobutyrate) shunt (module M00027, complete in this genome)]
Step 1: L-Glutamate => 4-Aminobutanoate. L-Glutamate <=> 4-Aminobutanoate + CO2 (R00261, EC 4.1.1.15). Catalysed by glutamate decarboxylase: KKR91_09595.
Step 2: 4-Aminobutanoate <=> Succinate semialdehyde. 4-Aminobutanoate + 2-Oxoglutarate <=> Succinate semialdehyde + L-Glutamate (R01648, EC 2.6.1.19). Catalysed by 4-aminobutyrate aminotransferase / (S)-3-amino-2-methylpropionate transaminase / 5-aminovalerate transaminase: gabT (KKR91_14195).
Step 3: Succinate semialdehyde => Succinate. Succinate semialdehyde + NAD+ + H2O <=> Succinate + NADH + H+ (R00713, EC 1.2.1.16). Catalysed by succinate-semialdehyde dehydrogenase / glutarate-semialdehyde dehydrogenase: KKR91_04890, KKR91_15730. Alternatively: Succinate semialdehyde + NADP+ + H2O <=> Succinate + NADPH + H+ (R00714, EC 1.2.1.16, 1.2.1.79). Catalysed by succinate-semialdehyde dehydrogenase / glutarate-semialdehyde dehydrogenase: KKR91_04890, KKR91_15730.

[Further reactions]
- Acetyl-CoA <=> Acetoacetyl-CoA. 2 Acetyl-CoA <=> CoA + Acetoacetyl-CoA (R00238, EC 2.3.1.9). Catalysed by acetyl-CoA C-acetyltransferase: KKR91_09110, KKR91_13570, KKR91_15450.
- Acetoacetate <=> Acetoacetyl-CoA. Succinyl-CoA + Acetoacetate <=> Succinate + Acetoacetyl-CoA (R00410, EC 2.8.3.5). Catalysed by 3-oxoacid CoA-transferase subunit A: KKR91_05595; 3-oxoacid CoA-transferase subunit B: KKR91_05600.
- Acetoacetate => Acetoacetyl-CoA. ATP + Acetoacetate + CoA <=> AMP + Diphosphate + Acetoacetyl-CoA (R01357, EC 6.2.1.16). Catalysed by acetoacetyl-CoA synthetase: KKR91_15460.
- Propan-2-ol <=> Acetone. Propan-2-ol + NAD+ <=> Acetone + NADH + H+ (R10703, EC 1.1.1.-). Catalysed by alcohol dehydrogenase: KKR91_04195; NAD+-dependent secondary alcohol dehydrogenase Adh1: KKR91_03800.
- Succinate <=> Fumarate. Quinone + Succinate <=> Hydroquinone + Fumarate (R02164, EC 1.3.5.1). Catalysed by succinate dehydrogenase flavoprotein subunit: KKR91_04505; succinate dehydrogenase iron-sulfur subunit: KKR91_04500; succinate dehydrogenase cytochrome b subunit: sdhC (KKR91_04515); succinate dehydrogenase membrane anchor subunit: KKR91_04510.
- (R)-Malate <=> Pyruvate. (R)-Malate + NAD+ <=> Pyruvate + CO2 + NADH + H+ (R00215, EC 1.1.1.83). Catalysed by tartrate dehydrogenase/decarboxylase / D-malate dehydrogenase: KKR91_08820.
- Pyruvate => (S)-2-Acetolactate. (S)-2-Acetolactate + CO2 <=> 2 Pyruvate (R00226, EC 2.2.1.6). Catalysed by acetolactate synthase I/II/III large subunit: KKR91_03030, KKR91_11600, KKR91_14270; acetolactate synthase I/III small subunit: ilvN (KKR91_11595).
- (R)-Acetoin <=> (R,R)-Butane-2,3-diol. (R,R)-Butane-2,3-diol + NAD+ <=> (R)-Acetoin + NADH + H+ (R02946, EC 1.1.1.4). Catalysed by (R,R)-butanediol dehydrogenase / meso-butanediol dehydrogenase / diacetyl reductase: KKR91_03905.
- Diacetyl => (R)-Acetoin. (R)-Acetoin + NAD+ <=> Diacetyl + NADH + H+ (R02855, EC 1.1.1.303). Catalysed by (R,R)-butanediol dehydrogenase / meso-butanediol dehydrogenase / diacetyl reductase: KKR91_03905.
- Crotonoyl-CoA <=> (S)-3-Hydroxybutanoyl-CoA. (S)-3-Hydroxybutanoyl-CoA <=> Crotonoyl-CoA + H2O (R03026, EC 4.2.1.17). Catalysed by enoyl-CoA hydratase: KKR91_09735.
- (S)-3-Hydroxybutanoyl-CoA <=> Acetoacetyl-CoA. (S)-3-Hydroxybutanoyl-CoA + NADP+ <=> Acetoacetyl-CoA + NADPH + H+ (R01976, EC 1.1.1.157). Catalysed by 3-hydroxybutyryl-CoA dehydrogenase: KKR91_14570.
- Succinyl-CoA <=> Succinate. Succinyl-CoA + Acetate <=> Acetyl-CoA + Succinate (R10343, EC 2.8.3.18). Catalysed by succinyl-CoA:acetate CoA-transferase: KKR91_02735.
- meso-2,3-Butanediol <=> (S)-Acetoin. meso-2,3-Butanediol + NAD+ <=> (S)-Acetoin + NADH + H+ (R10504, EC 1.1.1.-). Catalysed by (R,R)-butanediol dehydrogenase / meso-butanediol dehydrogenase / diacetyl reductase: KKR91_03905.

[Compounds on the reference map, across all species]
Pyruvate; Acetyl-CoA; L-Glutamate; 2-Oxoglutarate; Succinate; Succinyl-CoA; Fumarate; Methanol; Butanoyl-CoA; Acetoacetate; Acetone; Succinate semialdehyde; Butanoic acid; Acetoacetyl-CoA; 4-Aminobutanoate; (S)-3-Hydroxy-3-methylglutaryl-CoA; (R)-Malate; Diacetyl; (R)-Acetoin; Crotonoyl-CoA; 4-Hydroxybutanoic acid; (R)-3-Hydroxybutanoate; (S)-3-Hydroxybutanoyl-CoA; Maleic acid; Butanal; (S)-Acetoin; Propan-2-ol; Vinylacetyl-CoA; Glutaconyl-1-CoA; Butanoylphosphate; 2-Hydroxyglutarate; (R,R)-Butane-2,3-diol; (S,S)-Butane-2,3-diol; 2-Hydroxyglutaryl-CoA; (R)-3-Hydroxybutanoyl-CoA; (R)-3-((R)-3-Hydroxybutanoyloxy)butanoate; (S)-2-Acetolactate; 1-Butanol; Poly-beta-hydroxybutyrate; 3-Butynoate; 3-Butyn-1-al; 3-Butyn-1-ol; 4-Hydroxybutyryl-CoA; Methyl acetate; meso-2,3-Butanediol; Propane; Butane

[Modules complete in this genome]
- GABA (gamma-Aminobutyrate) shunt (M00027)

[Related pathways]
- Glycolysis / Gluconeogenesis; Citrate cycle (TCA cycle); Alanine, aspartate and glutamate metabolism; Arginine and proline metabolism; Pyruvate metabolism; Vitamin B6 metabolism
